Ubiquinone biosynthesis in Laetiporus sulphureus 93-53

Class: Cofactor biosynthesis. Proteins placed by automatic annotation (unreviewed entries).

Member: 2-methoxy-6-polyprenyl-1,4-benzoquinol methylase (EC 2.1.1.201). Genes: COQ5 (LAESUDRAFT_742138, A0A165FS70)
  a 2-methoxy-6-(all-trans-polyprenyl)benzene-1,4-diol + S-adenosyl-L-methionine = a 5-methoxy-2-methyl-3-(all-trans-polyprenyl)benzene-1,4-diol + S-adenosyl-L-homocysteine + H(+) [RHEA:28286]
Member: 3-demethylubiquinol 3-O-methyltransferase (EC 2.1.1.64); polyprenyldihydroxybenzoate methyltransferase (EC 2.1.1.114). Genes: COQ3 (LAESUDRAFT_651777, A0A165EKR3)
  a 3-demethylubiquinol + S-adenosyl-L-methionine = a ubiquinol + S-adenosyl-L-homocysteine + H(+) [RHEA:44380]
  a 3-demethylubiquinone + S-adenosyl-L-methionine = a ubiquinone + S-adenosyl-L-homocysteine [RHEA:81215]
  a 3,4-dihydroxy-5-(all-trans-polyprenyl)benzoate + S-adenosyl-L-methionine = a 4-hydroxy-3-methoxy-5-(all-trans-polyprenyl)benzoate + S-adenosyl-L-homocysteine + H(+) [RHEA:44452]
Member: 4-hydroxybenzoate polyprenyltransferase (EC 2.5.1.39). Genes: LAESUDRAFT_662202 (A0A165C8B6), LAESUDRAFT_146989 (A0A165EBE9), LAESUDRAFT_639180 (A0A165IBD9)
  an all-trans-polyprenyl diphosphate + 4-hydroxybenzoate = a 4-hydroxy-3-(all-trans-polyprenyl)benzoate + diphosphate [RHEA:44504]
Member: 3-demethoxyubiquinol 3-hydroxylase (EC 1.14.99.60). Genes: COQ7 (LAESUDRAFT_744622, A0A165CTE0)
  a 5-methoxy-2-methyl-3-(all-trans-polyprenyl)benzene-1,4-diol + AH2 + O2 = a 3-demethylubiquinol + A + H2O [RHEA:50908]
Member: 4-hydroxy-3-methoxy-5-polyprenylbenzoate decarboxylase (EC 4.1.1.130). Genes: COQ4 (LAESUDRAFT_763668, A0A165BS09)
  a 4-hydroxy-3-methoxy-5-(all-trans-polyprenyl)benzoate + H(+) = a 2-methoxy-6-(all-trans-polyprenyl)phenol + CO2 [RHEA:81179]
Member: 2-methoxy-6-polyprenylphenol 4-hydroxylase (EC 1.14.15.46); 4-hydroxy-3-polyprenylbenzoate 5-hydroxylase (EC 1.14.15.45). Genes: COQ6 (LAESUDRAFT_765672, A0A165I187)
  a 2-methoxy-6-(all-trans-polyprenyl)phenol + 2 reduced [2Fe-2S]-[ferredoxin] + O2 + 2 H(+) = a 2-methoxy-6-(all-trans-polyprenyl)benzene-1,4-diol + 2 oxidized [2Fe-2S]-[ferredoxin] + H2O [RHEA:81183]
  a 4-hydroxy-3-(all-trans-polyprenyl)benzoate + 2 reduced [2Fe-2S]-[ferredoxin] + O2 + 2 H(+) = a 3,4-dihydroxy-5-(all-trans-polyprenyl)benzoate + 2 oxidized [2Fe-2S]-[ferredoxin] + H2O [RHEA:81195]
Other members. Genes: LAESUDRAFT_739175 (A0A165BNS6)
